Organism: Polaribacter butkevichii. Proteins placed by automatic annotation (unreviewed entries).

Sub-pathway: UDP from UMP (UMPK route)
Step 1 of 1: UMP kinase (EC 2.7.4.22). Genes: pyrH (BTO14_10475, A0A2P6C6D8)
  UMP + ATP = UDP + ADP [RHEA:24400]

Sub-pathway: CTP from UDP
Step 2 of 2: CTP synthase (glutamine hydrolyzing) (EC 6.3.4.2). Genes: pyrG (BTO14_04335, A0A2P6CC88)
  UTP + L-glutamine + ATP + H2O = CTP + L-glutamate + ADP + phosphate + 2 H(+) [RHEA:26426]
  UTP + NH4(+) + ATP = CTP + ADP + phosphate + 2 H(+) [RHEA:16597]
  L-glutamine + H2O = L-glutamate + NH4(+) [RHEA:15889]

Pathway: CTP biosynthesis via de novo pathway (pyrimidine metabolism) in Polaribacter butkevichii.
